Organism: Populus trichocarpa
Source: PoplarCyc Gramene table (computationally predicted pathway/genome database)

Reactions in order:
1. H+ + ent-kaurene + dioxygen + NADPH => H2O + NADP+ + ent-kaurenol (EC 1.14.13.78)
   enzyme: ent-kaurene oxidase, encoded by GDPS-53304
2. ent-kaurenol + NADPH + H+ + dioxygen => ent-kaurenal + NADP+ + 2 H2O (EC 1.14.13.78)
   enzyme: ent-kaurene oxidase, encoded by GDPS-53304
3. ent-kaurenal + NADPH + dioxygen => ent-kaur-16-en-19-oate + NADP+ + H2O (EC 1.14.13.78)
   enzyme: ent-kaurene oxidase, encoded by GDPS-53304
4. H+ + ent-kaur-16-en-19-oate + dioxygen + NADPH => ent-7α-hydroxykaur-16-en-19-oate + H2O + NADP+ (EC 1.14.13.79)
   enzyme: ent-kaurenoic acid oxidase, encoded by GDPS-51298, GDPS-52067, GDPS-46006, GDPS-51299, GDPS-50502
5. ent-7α-hydroxykaur-16-en-19-oate + NADPH + H+ + dioxygen => gibberellin A12-aldehyde + NADP+ + 2 H2O (EC 1.14.13.79)
   enzyme: ent-kaurenoic acid oxidase, encoded by GDPS-51298, GDPS-52067, GDPS-46006, GDPS-51299, GDPS-50502
6. gibberellin A12-aldehyde + NADPH + dioxygen => gibberellin A12 + NADP+ + H2O (EC 1.14.13.79)
   enzyme: ent-kaurenoic acid oxidase, encoded by GDPS-51298, GDPS-52067, GDPS-46006, GDPS-51299, GDPS-50502

Genes (6): GDPS-53304, GDPS-51298, GDPS-52067, GDPS-46006, GDPS-51299, GDPS-50502

The pathway described above is: GA12 biosynthesis

Identifier: PWY-5034
Synonyms: gibberellin A12 biosynthesis
Pathway class: Gibberellin and Gibberellin Precursor Biosynthesis
Linked pathways: gibberellin A12 -> gibberellin biosynthesis I (non C-3, non C-13 hydroxylation) -> gibberellin biosynthesis II (early C-3 hydroxylation) -> gibberellin biosynthesis III (early C-13 hydroxylation); ent-kaurene -> ent-kaurene biosynthesis I
Evidence in the reference record: experimental
References: PMID 12805613

Summary (from the reference record of this pathway):
General information: The conversion of ent-kaurene into GA12 is the second step in the gibberellin biosynthesis pathway. In higher plants, this process occurs in the endoplasmic reticulum. This conversion requires six oxidation steps performed by two multifunctional enzymes: ent-kaurene oxidase, a membrane-associated cytochrome P450 monooxygenase and ent-kaurenoic acid oxidase another P450. The former catalyzes the sequential oxidation of the C-19 methyl group of ent-kaurene via the alcohol and the aldehyde to the carboxylic acid ent-kaurenoic acid; the latter catalyzes the triple oxidation of ent-kaurenoic acid first on C-7, then on C-6 (this step involves the contraction of ring B from six C atoms to five, thereby transforming the ent-kaurane carbon skeleton to the ent-gibberellane structure) and C-7 again to form GA12. GA12 is a branch point gibberellin in higher plants, further undergoing various oxidations and cyclizations to form the whole spectrum of gibberellins.
